sucrose degradation I

Organism: Solanum tuberosum
Source: PotatoCyc_SGN Gramene table (computationally predicted pathway/genome database)

Reaction steps:
1. an [HPr protein]-Nπ-phospho-L-histidine [in] + sucrose [out] => an [HPr]-L-histidine [in] + sucrose 6G-phosphate [in] (EC 2.7.1.211; SUCROSEPHOSPHO-RXN)
   no enzyme is linked to this step in the database
2. sucrose 6G-phosphate + H2O => β-D-glucose 6-phosphate + β-D-fructofuranose (EC 3.2.1; 3.2.1.26-RXN)
   enzyme: BETA-FRUCTOFURANOSIDASE, encoded by SGNU279932, SGNU289300, SGNU270331, SGNU284799, SGNU293970, SGNU276457, SGNU278422
   enzyme: INVERTASE, encoded by SGNU273524, SGNU273523, SGNU278286
   enzyme: BETA-FRUCTOSIDASE, encoded by SGNU279084, SGNU284643, SGNU284997, SGNU270188
3. β-D-fructofuranose + ATP => H+ + β-D-fructofuranose 6-phosphate + ADP (EC 2.7.1.4; FRUCTOKINASE-RXN)
   enzyme: FRUCTOKINASE, encoded by SGNU292802, SGNU268449, SGNU284844, SGNU272694, SGNU268448, SGNU270280, SGNU270281, SGNU279006, SGNU297345, SGNU282854, SGNU291867

Genes (25): SGNU279932, SGNU273524, SGNU279084, SGNU289300, SGNU273523, SGNU270331, SGNU284643, SGNU284799, SGNU293970, SGNU276457, SGNU278286, SGNU284997, SGNU270188, SGNU278422, SGNU292802, SGNU268449, SGNU284844, SGNU272694, SGNU268448, SGNU270280, SGNU270281, SGNU279006, SGNU297345, SGNU282854, SGNU291867

Identifier: SUCUTIL-PWY
Pathway class: Sucrose Degradation
Evidence in the reference record: computational
